Oxalate degradation in Oxalicibacterium flavum

Class: Metabolic intermediate degradation. Proteins placed by automatic annotation (unreviewed entries).

Sub-pathway: CO(2) and formate from oxalate
Step 1 of 2: formyl-CoA transferase (EC 2.8.3.16). Genes: frc (GCM10007205_16020, A0A8J2UKZ5), frc (GCM10007205_25950, A0A8J2UNU2), frc (GCM10007205_25940, A0A8J2UPF2)
  formyl-CoA + oxalate = oxalyl-CoA + formate [RHEA:16545]
